UMP biosynthesis via salvage pathway in Mycobacterium talmoniae

Class: Pyrimidine metabolism. Proteins placed by automatic annotation (unreviewed entries).

Sub-pathway: UMP from uracil
Step 1 of 1: uracil phosphoribosyltransferase (EC 2.4.2.9). Genes: upp (BKN37_08570, A0A1S1NLH8)
  UMP + diphosphate = 5-phospho-alpha-D-ribose 1-diphosphate + uracil [RHEA:13017]
